Lipopolysaccharide biosynthesis in Rubricella aquisinus

Class: Bacterial outer membrane biogenesis. Proteins placed by automatic annotation (unreviewed entries).

Member: 3-deoxy-8-phosphooctulonate synthase (EC 2.5.1.55). Genes: kdsA (FHS89_002701, A0A840WPR4)
  D-arabinose 5-phosphate + phosphoenolpyruvate + H2O = 3-deoxy-alpha-D-manno-2-octulosonate-8-phosphate + phosphate [RHEA:14053]
